N-acetylmuramate degradation in Listeria grayi DSM 20601

Class: Amino-sugar metabolism. Proteins placed by automatic annotation (unreviewed entries).

Member: N-acetylmuramic acid 6-phosphate etherase (EC 4.2.1.126). Genes: murQ (HMPREF0556_12511, D7V073)
  N-acetyl-D-muramate 6-phosphate + H2O = N-acetyl-D-glucosamine 6-phosphate + (R)-lactate [RHEA:26410]
